Scenedesmus obliquus UTEX 393 v2.0 (Sceobl393_2)
================================================

Carbohydrate-active enzymes of this genome, by CAZy family (JGI protein ids).
Taxonomy ID: 3088
Lineage: cellular organisms; Eukaryota; Viridiplantae; Chlorophyta; core chlorophytes; Chlorophyceae; CS clade; Sphaeropleales; Scenedesmaceae; Tetradesmus
PMID: 41272269
Glycoside Hydrolases (GH) in 165 proteins; GlycosylTransferases (GT) in 149 proteins; Auxiliary Activitys (AA) in 30 proteins; Carbohydrate-Binding Modules (CBM) in 43 proteins

GH1
  1824101
  1997793
  1718089
  1827756
  1916559
  828408
  1814695
  1825147
  1714013
  1932718
  1987449
GH2
  347312
  1381577
  1875997
  1994265
  1986540
GH3
  1794673
GH5
  1946906
  1737200
  1811282
  1782888
  1824929
  1987656
  1881771
  1806475
  1726761
  1824922
  1811247
  1299431
  1711546
  1069190
  1155062
  1827620
  1770758
  1737199
  1854005
  1835107
  1829142
GH9
  1771981
  1935490
  743914
  1822458
  1797549
  1310538
  44995
  1884899
  1676477
  1733264
GH9+GH9
  1672462
GH10
  1822819
  1780160
GH13
  1721215
  755269
  1798500
  1911385
  1882891
  1878824
  1726217
  1731357
  1998907
  1988332
  1999930
  1883002
GH13+GT5
  1194345
  1993056
  1980518
GH14
  1858097
  1665018
  1706661
  1035373
GH16
  1854726
  379321
  1854736
GH17
  1731076
GH18
  1768273
GH18+CBM18+CBM18
  1727457
GH18+CBM18+GH19
  1832144
GH20
  669575
GH26
  1788615
GH27
  1843197
  1796657
GH30
  1823847
GH31
  47107
  1739216
  313168
  541567
  344116
  831759
  1934482
  47219
GH32
  1734661
  93844
  949797
  712693
  1957641
  1988329
  949887
  1682938
GH35
  503415
GH36
  1690984
  1670653
  1718276
GH37
  1932290
GH38
  1877572
  1936777
  1877577
  1699948
  1712848
  724436
GH39
  1934059
GH43
  1743534
GH47
  546018
  1709090
  1965782
  84509
GH63
  1781407
GH77
  1740835
GH79
  1996647
  969043
  1817021
  1718658
  1807625
  698948
  1738915
  1993726
  1946695
  1882687
GH81
  1713786
  1745335
GH85
  1391985
GH88
  1829529
  522167
  1848394
GH89
  1666886
GH99
  1992611
GH105
  1904991
GH114+GH135+GH135
  1793837
  1840545
GH125
  1703441
  1712860
  1712851
  535051
  1662585
GH174
  1935552
  1931499
  1931498
  1981728
GHnc
  1715615
  797246
  1717139
GT1
  1877543
  1788465
  1785289
  1087344
  1850952
  1087343
  1744839
  1788811
  1986822
  1867717
  1934580
  1987150
  1788814
  1881355
  1987566
  1061237
  1996949
  53823
  1991109
GT2
  1178716
  1822453
  1769714
  1994846
  1772770
  1868481
  1851756
  1967965
  1726763
  1663519
  1855549
  1835791
  1993154
  1782288
GT2+GH9
  1993671
  1791600
  1703134
  1998041
GT4
  1720584
  1792703
  1273270
  1987722
  1989368
  1731153
  1426071
  1924774
  710334
  428695
  1948722
  1838293
  1924670
  1677861
  1350122
GT5
  1998280
  1908266
  1722827
  1997187
  75119
  1878893
  1930869
  1770214
  1845429
GT10
  1761541
  1684047
  1830843
GT13
  1132972
GT17
  1712430
GT20
  168975
  1759476
GT23
  1968165
  1919102
GT24
  330759
GT28
  1725787
GT30
  742718
GT31
  278110
GT32
  1814096
  1710042
  1705537
  1809783
  1691766
  1997881
  1991267
  1994665
  1932130
GT33
  1317580
GT35
  1753137
  1750744
GT41
  1839661
  1682757
GT47
  1899587
  1723008
GT49
  1962456
  1842349
  1991319
  1808661
GT50
  1703278
GT57
  1753112
  1858451
GT59
  1027080
GT60
  1768579
GT66
  1713710
  1703473
GT69
  1953187
GT71
  1663880
GT75
  1844031
GT76
  1844101
GT77
  1882657
  1754500
  1760076
GT95
  1767871
  1760510
GT96
  1677934
  1772025
GT105
  1763328
GT116
  1712997
GTnc
  1937113
  1712575
  1697309
  1877571
  535927
  1967785
  1934034
  1965735
  1877288
  1997538
  1999518
  1675365
  188678
  1712801
  1702433
  709611
  1952556
  615490
  1381763
  1759833
  1995316
  764829
  1697994
  1940746
  1993775
  1986574
  1986751
  1374825
  1789517
  1948627
AA1
  758905
  759125
  1859976
AA2
  1865993
  1884636
  1835062
AA3
  1952510
  1997074
  1939600
AA5
  1999510
  1843173
  1801736
  714299
  1995319
AA5+AA5
  1947844
AA6
  1743521
AA15
  608520
  1905972
  1865726
  1917562
  561251
  1692321
  1923674
  1998296
  398607
  1863494
  1859066
AAnc
  1850779
  1726914
  1968758
CBM4
  1691192
CBM13
  1896525
  1994294
  1731262
  1731247
  494200
CBM18+CBM18+GH18+CBM18+CBM18
  1952404
CBM18+GH18
  837545
CBM20
  1657205
  1986572
  572268
  1798065
  1659766
  426122
  1785342
  1930856
  609207
  1864013
  1993001
  1996117
CBM20+CBM20+CBM20
  1846610
CBM20+GH77
  1701551
CBM25
  1794430
CBM41
  1024179
CBM45+CBM45
  1747405
CBM48
  1847650
  1768760
  1767984
  1793871
  1796212
CBM48+GH13
  1873747
  1846843
  1993967
  1867720
CBM50
  751434
CBM50+CBM50
  1801674
CBM50+CBM50+CBM50
  1669873
CBM50+GH18
  1835158
CBM53+CBM53
  1676773
CBM53+CBM53+GT5
  1662419
  1839187